Mitophagy - animal - Balaenoptera acutorostrata scammoni (minke whale)
KEGG pathway bacu04137
Organism: Balaenoptera acutorostrata scammoni (minke whale) (Eukaryotes > Animals > Mammals > Artiodactyla)
The steps and any description are KEGG's general ones. This genome's genes are matched to them by orthology.
Class: Cellular Processes > Transport and catabolism

Mitochondria act as the energy powerhouse of the cell, and are essential for eukaryotic cells to grow and function normally. However, deleterious byproducts of oxidative phosphorylation process called reactive oxidative species (ROS) lead to mitochondrial dysfunction. If the damage is too excessive to be repaired, such mitochondria are selectively recognized and targeted for degradation by a specific mode of autophagy, termed mitophagy. The loss of the mitochondrial membrane potential can induce mitophagy, involving the kinase PINK1 and the E3 ligase Parkin. PINK1 serves as the sensor for the mitochondrial depolarization and recruits Parkin, followed by ubiquitin-dependent recruitment of mitophagy receptors. There are also several PINK1/Parkin-independent mitophagy pathways, in which a group of LIR-containing receptors are required in response to different stimuli. Mitophagy contributes to the maintenance of a healthy mitochondrial network and the prevention of programmed cell death.

[Interactions and regulation (reference wiring, genes placed by orthology)]
* AMFR activates the complex of UBA52 group (UBA52, RPS27A, UBB, UBC, 103008047 [RP-S27Ae], 103008362 [RP-S27Ae], 103009250 [RP-S27Ae]) + MFN2 group (MFN2, RHOT1, RHOT2, FKBP8, TOMM70) by ubiquitination.
* SMURF2/SMURF1 activates the complex of UBA52 group + MFN2 group by ubiquitination.
* TRAF2 activates the complex of UBA52 group + MFN2 group by ubiquitination.
* MARCHF5 activates the complex of UBA52 group + MFN2 group by ubiquitination.
* AMBRA1 activates PINK1 and HUWE1.
* PINK1 activates BCL2L1 by phosphorylation.
* BCL2L1 inhibits PGAM5.
* PGAM5 inhibits FUNDC1 by dephosphorylation.
* FUNDC1 binds GABARAPL2 group (GABARAPL2, GABARAP, GABARAPL1, MAP1LC3B, MAP1LC3A, MAP1LC3C).
* HUWE1 activates the complex of UBA52 group + MFN2 group by ubiquitination.
* The complex of PINK1 + TOMM40/TOMM40L + TOMM70 + TOMM20L/TOMM20 activates SIAH1, ARIH1 and BECN1/BECN2/103012872 [BECN].
* The complex of PINK1 + TOMM40/TOMM40L + TOMM70 + TOMM20L/TOMM20 activates PRKN by phosphorylation.
* ARIH1 activates the complex of UBA52 group + MFN2 group by ubiquitination.
* SIAH1 activates the complex of UBA52 group + MFN2 group by ubiquitination.
* PRKN activates the complex of UBA52 group + MFN2 group by ubiquitination.
* PRKN inhibits MFN2.
* MFN2 binds OPA1.
* MUL1 activates the complex of UBA52 group + MFN2 group by ubiquitination.
* TBK1 activates SQSTM1, CALCOCO2 and OPTN by phosphorylation.
* CALCOCO2 binds GABARAPL2 group.
* SQSTM1 binds GABARAPL2 group.
* OPTN binds GABARAPL2 group.
* USP8 activates PRKN.
* USP15 inhibits MFN2 group.
* MFN2 group binds TAX1BP1, SQSTM1, CALCOCO2, OPTN and NBR1.
* TAX1BP1 binds GABARAPL2 group.
* NBR1 binds GABARAPL2 group.
* USP30 inhibits MFN2 group.
* CSNK2A2/CSNK2A1/CSNK2B inhibits FUNDC1 by phosphorylation.
* SRC inhibits FUNDC1 by phosphorylation.
* ULK1 activates FUNDC1, BNIP3/103017223 [BNIP3] and BNIP3L by phosphorylation.
* BNIP3L binds GABARAPL2 group.
* BNIP3/103017223 [BNIP3] binds GABARAPL2 group.
* EIF2AK3 phosphorylates EIF2S1.
* EIF2S1 activates ATF4.
* ATF4 induces expression of PRKN.
* HRAS group (HRAS, KRAS, NRAS, MRAS, RRAS, RRAS2) indirectly activates HIF1A.
* HIF1A induces expression of BNIP3/103017223 [BNIP3] and BNIP3L.
* MAPK8/MAPK9/MAPK10 activates JUN/103014668 [JUN] by phosphorylation.
* E2F1 induces expression of BNIP3/103017223 [BNIP3].
* RELA represses expression of BNIP3/103017223 [BNIP3].
* 103018304 [BCL2L13] binds GABARAPL2 group.
* FKBP8 binds GABARAPL2 group.
* MUL1 binds GABARAPL2 group.
* SAMM50 binds GABARAPL2 group.
* PHB2 binds GABARAPL2 group.
* NLRX1 binds GABARAPL2 group.
* MTX3/MTX1/MTX2 binds GABARAPL2 group.
* FOXO3 activates CITED2.
* CITED2 represses expression of BNIP3L.
* SP1 induces expression of BNIP3L.
* TP53 induces expression of BNIP3L.
* RABGEF1 activates RAB5A group (RAB5A, RAB5B, RAB5C, LOC102997545, LOC130708731, 103013898 [RAB5C]).
* The complex of MON1B/MON1A + CCZ1 activates RAB7A group (RAB7A, RAB7B, 103002418 [RAB7B], 103004928 [RAB7B], 103020603 [RAB7B]).
* PRKN indirectly activates MITF, TFEB and TFE3.
* FIS1 activates TBC1D15/TBC1D17.
* TBC1D15/TBC1D17 activates RAB7A group.

[Genes]
* HRAS (103006545): HRas proto-oncogene, GTPase [K02833]
* UBA52 (103005244): ubiquitin A-52 residue ribosomal protein fusion product 1 [K02927]
* 103008047: ubiquitin-40S ribosomal protein S27a-like [K02977]
* 103008362: ubiquitin-40S ribosomal protein S27a-like [K02977]
* 103009250: ubiquitin-40S ribosomal protein S27a-like [K02977]
* RPS27A (103010032): ribosomal protein S27a [K02977]
* CSNK2A2 (102997548): casein kinase 2 alpha 2 [K03097; EC 2.7.11.1]
* CSNK2A1 (103001174): casein kinase 2 alpha 1 [K03097; EC 2.7.11.1]
* CSNK2B (102998503): casein kinase 2 beta [K03115]
* TRAF2 (103013880): TNF receptor associated factor 2 [K03173; EC 2.3.2.27]
* EIF2S1 (103004526): eukaryotic translation initiation factor 2 subunit alpha [K03237]
* ATF4 (103017770): activating transcription factor 4 [K04374]
* MAPK8 (102997603): mitogen-activated protein kinase 8 [K04440; EC 2.7.11.24]
* MAPK9 (103007019): mitogen-activated protein kinase 9 [K04440; EC 2.7.11.24]
* MAPK10 (103008728): mitogen-activated protein kinase 10 [K04440; EC 2.7.11.24]
* JUN (103001311): transcription factor AP-1-like [K04448]
* 103014668: transcription factor AP-1-like [K04448]
* TP53 (103003426): tumor protein p53 [K04451]
* SIAH1 (103002867): siah E3 ubiquitin protein ligase 1 [K04506; EC 2.3.2.27]
* PRKN (103006032): parkin RBR E3 ubiquitin protein ligase [K04556; EC 2.3.2.31]
* BCL2L1 (103017903): BCL2 like 1 [K04570]
* SMURF2 (102997712): SMAD specific E3 ubiquitin protein ligase 2 [K04678; EC 2.3.2.26]
* SMURF1 (103001429): SMAD specific E3 ubiquitin protein ligase 1 [K04678; EC 2.3.2.26]
* SP1 (103010578): Sp1 transcription factor [K04684]
* RELA (103019614): RELA proto-oncogene, NF-kB subunit [K04735]
* TBK1 (103013353): TANK binding kinase 1 [K05410; EC 2.7.11.10]
* PINK1 (103003466): PTEN induced putative kinase 1 [K05688; EC 2.7.11.1]
* SRC (103001801): SRC proto-oncogene, non-receptor tyrosine kinase [K05704; EC 2.7.10.2]
* MFN2 (103019535): mitofusin 2 [K06030; EC 3.6.5.-]
* SAMM50 (103016645): SAMM50 sorting and assembly machinery component [K07277]
* KRAS (103015457): KRAS proto-oncogene, GTPase [K07827]
* NRAS (103004931): neuroblastoma RAS viral oncogene homolog [K07828]
* RRAS (103010530): related RAS viral (r-ras) oncogene homolog [K07829]
* RRAS2 (103008711): related RAS viral (r-ras) oncogene homolog 2 [K07830]
* MRAS (103016009): muscle RAS oncogene homolog [K07831]
* RHOT1 (103008788): mitochondrial Rho GTPase 1 [K07870; EC 3.6.5.-]
* RHOT2 (102997795): mitochondrial Rho GTPase 2 [K07871; EC 3.6.5.-]
* RAB5A (103004707): RAB5A, member RAS oncogene family [K07887]
* LOC102997545 (102997545): Ras-related protein Rab-5B [K07888]
* RAB5B (103013637): RAB5B, member RAS oncogene family [K07888]
* LOC130708731 (130708731): Ras-related protein Rab-5B [K07888]
* RAB5C (102999714): ras-related protein Rab-5C-like [K07889]
* 103013898: ras-related protein Rab-5C-like [K07889]
* RAB7A (103010288): RAB7A, member RAS oncogene family [K07897; EC 3.6.5.2]
* 103002418: ras-related protein Rab-7b-like [K07898]
* 103004928: ras-related protein Rab-7b-like [K07898]
* RAB7B (103007471): ras-related protein Rab-7b-like [K07898]
* 103020603: ras-related protein Rab-7b-like [K07898]
* HIF1A (103008124): hypoxia inducible factor 1 alpha subunit [K08268]
* BECN1 (102999262): beclin-1-like [K08334]
* 103012872: beclin-1-like [K08334]
* BECN2 (103019765): beclin-2-like [K08334]
* GABARAPL2 (102998079): GABA type A receptor associated protein like 2 [K08341]
* GABARAP (102999754): GABA type A receptor-associated protein [K08341]
* GABARAPL1 (103008527): GABA type A receptor associated protein like 1 [K08341]
* UBB (102998412): ubiquitin B [K08770]
* UBC (103003816): ubiquitin C [K08770]
* EIF2AK3 (103020488): eukaryotic translation initiation factor 2 alpha kinase 3 [K08860; EC 2.7.11.1]
* TFE3 (103009619): transcription factor binding to IGHM enhancer 3 [K09105]
* FOXO3 (102999779): forkhead box O3 [K09408]
* MITF (102997857): melanogenesis associated transcription factor [K09455]
* FKBP8 (103005804): FK506 binding protein 8 [K09574; EC 5.2.1.8]
* MAP1LC3B (103000704): microtubule associated protein 1 light chain 3 beta [K10435]
* MAP1LC3A (103015267): microtubule associated protein 1 light chain 3 alpha [K10435]
* MAP1LC3C (103019498): microtubule-associated proteins 1A/1B light chain 3C-like [K10435]
* HUWE1 (103012524): HECT, UBA and WWE domain containing 1, E3 ubiquitin protein ligase [K10592; EC 2.3.2.26]
* AMFR (103011971): autocrine motility factor receptor [K10636; EC 2.3.2.36]
* MARCHF5 (103001235): membrane associated ring-CH-type finger 5 [K10660; EC 2.3.2.27]
* TOMM40 (103004174): translocase of outer mitochondrial membrane 40 [K11518]
* TOMM40L (103011205): translocase of outer mitochondrial membrane 40 like [K11518]
* USP8 (103016290): ubiquitin specific peptidase 8 [K11839; EC 3.4.19.12]
* USP30 (103019230): ubiquitin specific peptidase 30 [K11851; EC 3.4.19.12]
* ARIH1 (103013154): ariadne RBR E3 ubiquitin protein ligase 1 [K11968; EC 2.3.2.31]
* NLRX1 (103020112): NLR family member X1 [K12653]
* VCP (103011628): valosin containing protein [K13525]
* SQSTM1 (103009745): sequestosome 1 [K14381]
* BNIP3 (103016862): uncharacterized LOC103016862 [K15464]
* 103017223: BCL2/adenovirus E1B 19 kDa protein-interacting protein 3-like [K15464]
* BNIP3L (103019811): BCL2 interacting protein 3 like [K15465]
* 103018304: Bcl-2-like protein 13 [K15485]
* TFEB (103010481): transcription factor EB [K15590]
* PGAM5 (102998708): PGAM family member 5, mitochondrial serine/threonine protein phosphatase [K15637; EC 3.1.3.16]
* MUL1 (103002449): mitochondrial E3 ubiquitin protein ligase 1 [K15688; EC 2.3.2.27]
* OPA1 (103019109): OPA1, mitochondrial dynamin like GTPase [K17079; EC 3.6.5.5]
* PHB2 (103004187): prohibitin 2 [K17081]
* E2F1 (103015828): E2F transcription factor 1 [K17454]
* TOMM70 (102997531): translocase of outer mitochondrial membrane 70 [K17768]
* TOMM20L (102999425): translocase of outer mitochondrial membrane 20 like [K17770]
* TOMM20 (103015630): translocase of outer mitochondrial membrane 20 [K17770]
* MTX3 (102998886): metaxin [K17776]
* MTX1 (103018398): metaxin [K17776]
* MTX2 (103020742): metaxin [K17776]
* ATG9A (103005025): autophagy related 9A [K17907]
* ATG9B (103018034): autophagy related 9B [K17907]
* FIS1 (103017469): mitochondrial fission 1 protein [K17969]
* AMBRA1 (103009999): autophagy and beclin 1 regulator 1 [K17985]
* FUNDC1 (103003313): FUN14 domain containing 1 [K17986]
* NBR1 (103005722): next to BRCA1 gene 1 protein-like [K17987]
* NBR1 (103007666): neighbor of BRCA1 gene 1 [K17987]
* TBC1D17 (103001128): TBC1 domain family member 17 [K19945]
* OPTN (102998934): optineurin [K19946]
* RABGEF1 (103015608): RAB guanine nucleotide exchange factor 1 [K20131]
* TBC1D15 (103006957): TBC1 domain family member 15 [K20168]
* MON1B (103013166): MON1 homolog B, secretory trafficking associated [K20195]
* MON1A (103013202): MON1 homolog A, secretory trafficking associated [K20195]
* USP15 (103009616): ubiquitin specific peptidase 15 [K21343; EC 3.4.19.12]
* TAX1BP1 (103008611): Tax1 binding protein 1 [K21347]
* CALCOCO2 (103011149): calcium binding and coiled-coil domain 2 [K21348]
* ULK1 (103000929): unc-51 like autophagy activating kinase 1 [K21357; EC 2.7.11.1]
* CITED2 (103013119): Cbp/p300-interacting transactivator 2 [K21361]
* CCZ1 (103004338): vacuolar fusion protein CCZ1 homolog [K27045]
